Phosphotransferase system (PTS) - Corynebacterium aurimucosum
KEGG pathway car02060
Organism: Corynebacterium aurimucosum (Prokaryotes > Bacteria > Actinomycetota > Corynebacterium)
Projected from a reference pathway through KEGG orthologs, so not all of it need apply to this organism.
Class: Environmental Information Processing > Membrane transport

The phosphoenolpyruvate (PEP)-dependent phosphotransferase system (PTS) is a major mechanism used by bacteria for uptake of carbohydrates, particularly hexoses, hexitols, and disaccharides, where the source of energy is from PEP. The PTS consists of two general components, enzyme I (EI) and histidine phosphocarrier protein (HPr), and of membrane-bound sugar specific permeases (enzymes II). Each enzyme II (EII) complex consists of one or two hydrophobic integral membrane domains (domains C and D) and two hydrophilic domains (domains A and B). EII complexes may exist as distinct proteins or as a single multidomain protein. The PTS catalyzes the uptake of carbohydrates and their conversion into their respective phosphoesters during transport. There are four successive phosphoryl transfers in the PTS. Initial autophosphorylation of EI, using PEP as a substrate, is followed by transfer of the phosphoryl group from EI to HPr. EIIA catalyzes the self-phosphoryl transfer from HPr after which the phosphoryl group is transferred to histidine or cysteine residues of EIIB. The sugar is transported through the membrane-bound EIIC and is phosphorylated by the appropriate sugar-specific EIIB.

## Interactions and regulation (reference wiring, genes placed by orthology)
* Key: -> activation, -| inhibition, => induced expression, =| repressed expression, --- binding, -+- dissociation, ..> indirect effect, -/- lost interaction, ... state change.
* ptsI -> ptsH (phosphorylation)
* ptsH -> nagE; ptsS; ptsG; manP (phosphorylation)
* nagE is linked to N-Acetyl-D-glucosamine 6-phosphate (relation type not given)
* ptsG is linked to Arbutin 6-phosphate/Salicin 6-phosphate (relation type not given)
* ptsS is linked to Sucrose 6-phosphate (relation type not given)
* manP -> D-Mannose 6-phosphate (phosphorylation)
* ptsH -> ptsF (phosphorylation)
* fruK is linked to beta-D-Fructose 1,6-bisphosphate (relation type not given)
* N-Acetyl-D-glucosamine is linked to nagE (relation type not given)
* Sucrose is linked to ptsS (relation type not given)
* Arbutin/Salicin is linked to ptsG (relation type not given)
* D-Mannose -> manP (phosphorylation)

## Genes
* ptsI (cauri_1479): phosphoenolpyruvate-protein phosphotransferase [K08483; EC 2.7.3.9]
* ptsH (cauri_1482): Phosphocarrier protein HPr [K02784]
* nagE (cauri_0239): PTS system, N-acetylglucosamine-specific IIABC component [K02804; EC 2.7.1.193]
* ptsS (cauri_0403): PTS system, sucrose-specific IIBC component [K02810; EC 2.7.1.211]
* ptsG (cauri_2289): PTS system, glucose-specific IIABC component [K02757; EC 2.7.1.-]
* manP (cauri_1222): PTS system, fructose-specific IIABC component [K25814; EC 2.7.1.191]
* ptsF (cauri_1481): fructose specific PTS system component [K02770; EC 2.7.1.202]
* fruK (cauri_1480): 1-phosphofructokinase [K00882; EC 2.7.1.56]
